L-serine biosynthesis in Botrytis porri

Class: Amino-acid biosynthesis. Proteins placed by automatic annotation (unreviewed entries).

Sub-pathway: L-serine from 3-phospho-D-glycerate
Step 1 of 3: phosphoglycerate dehydrogenase (EC 1.1.1.95). Genes: BPOR_1514g00010 (A0A4Z1K5K4)
  (2R)-3-phosphoglycerate + NAD(+) = 3-phosphooxypyruvate + NADH + H(+) [RHEA:12641]

Not placed at a step:
Other members. Genes: BPOR_0104g00120 (A0A4Z1KY90)
